# Histidine metabolism - Nocardioides sp. JS614
KEGG pathway nca00340
Organism: Nocardioides sp. JS614 (Prokaryotes > Bacteria > Actinomycetota > Nocardioides)
Genes are placed on KEGG's reference pathway by orthology. The organism may not use every step.
Class: Metabolism > Amino acid metabolism

[Histidine biosynthesis, PRPP => histidine (module M00026, complete in this genome)]
1) 5-Phospho-alpha-D-ribose 1-diphosphate <=> 1-(5-Phospho-D-ribosyl)-ATP. 1-(5-Phospho-D-ribosyl)-ATP + Diphosphate <=> ATP + 5-Phospho-alpha-D-ribose 1-diphosphate (R01071, EC 2.4.2.17). Catalysed by ATP phosphoribosyltransferase: Noca_2452.
2) 1-(5-Phospho-D-ribosyl)-ATP => Phosphoribosyl-AMP. 1-(5-Phospho-D-ribosyl)-ATP + H2O <=> Phosphoribosyl-AMP + Diphosphate (R04035, EC 3.6.1.31). Catalysed by phosphoribosyl-ATP pyrophosphohydrolase: Noca_2451.
3) Phosphoribosyl-AMP => 5-(5-Phospho-D-ribosylaminoformimino)-1-(5-phosphoribosyl)-imidazole-4-carboxamide. Phosphoribosyl-AMP + H2O <=> 5-(5-Phospho-D-ribosylaminoformimino)-1-(5-phosphoribosyl)-imidazole-4-carboxamide (R04037, EC 3.5.4.19). Catalysed by phosphoribosyl-AMP cyclohydrolase: Noca_3032.
4) 5-(5-Phospho-D-ribosylaminoformimino)-1-(5-phosphoribosyl)-imidazole-4-carboxamide <=> N-(5'-Phospho-D-1'-ribulosylformimino)-5-amino-1-(5''-phospho-D-ribosyl)-4-imidazolecarboxamide (R04640, EC 5.3.1.16). Catalysed by phosphoribosyl isomerase A: Noca_3040.
5) N-(5'-Phospho-D-1'-ribulosylformimino)-5-amino-1-(5''-phospho-D-ribosyl)-4-imidazolecarboxamide => D-erythro-1-(Imidazol-4-yl)glycerol 3-phosphate. N-(5'-Phospho-D-1'-ribulosylformimino)-5-amino-1-(5''-phospho-D-ribosyl)-4-imidazolecarboxamide + L-Glutamine <=> D-erythro-1-(Imidazol-4-yl)glycerol 3-phosphate + 1-(5'-Phosphoribosyl)-5-amino-4-imidazolecarboxamide + L-Glutamate (R04558, EC 4.3.2.10). Catalysed by imidazole glycerol-phosphate synthase subunit HisF: Noca_3039; imidazole glycerol-phosphate synthase subunit HisH: Noca_3042.
6) D-erythro-1-(Imidazol-4-yl)glycerol 3-phosphate => 3-(Imidazol-4-yl)-2-oxopropyl phosphate. D-erythro-1-(Imidazol-4-yl)glycerol 3-phosphate <=> 3-(Imidazol-4-yl)-2-oxopropyl phosphate + H2O (R03457, EC 4.2.1.19). Catalysed by imidazoleglycerol-phosphate dehydratase: Noca_3043.
7) 3-(Imidazol-4-yl)-2-oxopropyl phosphate <=> L-Histidinol phosphate. L-Histidinol phosphate + 2-Oxoglutarate <=> 3-(Imidazol-4-yl)-2-oxopropyl phosphate + L-Glutamate (R03243, EC 2.6.1.9). Catalysed by histidinol-phosphate aminotransferase: Noca_3044, Noca_4514.
8) L-Histidinol phosphate => L-Histidinol. L-Histidinol phosphate + H2O <=> L-Histidinol + Orthophosphate (R03013, EC 3.1.3.15). Catalysed by histidinol-phosphatase: Noca_1697.
9) L-Histidinol => L-Histidinal. L-Histidinol + NAD+ <=> L-Histidinal + NADH + H+ (R03012, EC 1.1.1.23). Catalysed by histidinol dehydrogenase: Noca_3045.
10) L-Histidinal => L-Histidine. L-Histidinal + H2O + NAD+ <=> L-Histidine + NADH + H+ (R01163, EC 1.1.1.23). Catalysed by histidinol dehydrogenase: Noca_3045.

[Histidine degradation, histidine => N-formiminoglutamate => glutamate (module M00045, partly present)]
1) L-Histidine => Urocanate. L-Histidine <=> Urocanate + Ammonia (R01168, EC 4.3.1.3). Catalysed by histidine ammonia-lyase: Noca_4398.
2) Urocanate => 4-Imidazolone-5-propanoate. 4-Imidazolone-5-propanoate <=> Urocanate + H2O (R02914, EC 4.2.1.49). Catalysed by urocanate hydratase: Noca_4397.
3) 4-Imidazolone-5-propanoate => N-Formimino-L-glutamate. 4-Imidazolone-5-propanoate + H2O <=> N-Formimino-L-glutamate (R02288, EC 3.5.2.7). Catalysed by imidazolonepropionase: Noca_4385.
4) N-Formimino-L-glutamate => N-Formyl-L-glutamate. Reaction R02286. No gene is listed for this step.
5) N-Formyl-L-glutamate => L-Glutamate. Reaction R00525. No gene is listed for this step.

[Further reactions]
  L-Histidine => Hercynine. L-Histidine + 3 S-Adenosyl-L-methionine + H+ <=> Hercynine + 3 S-Adenosyl-L-homocysteine (R01169, EC 2.1.1.44). Catalysed by L-histidine Nalpha-methyltransferase: Noca_1639.
  Imidazole-4-acetaldehyde => Imidazole-4-acetate. Imidazole-4-acetaldehyde + NAD+ + H2O <=> Imidazole-4-acetate + NADH + H+ (R04065, EC 1.2.1.3). Catalysed by aldehyde dehydrogenase (NAD+): Noca_3529, Noca_3634.
  N-Methylhistamine => Methylimidazole acetaldehyde. N-Methylhistamine + H2O + Oxygen <=> Methylimidazole acetaldehyde + Ammonia + Hydrogen peroxide (R04674, EC 1.4.3.4). Catalysed by monoamine oxidase: Noca_0389, Noca_4000.

[Compounds on the reference map, across all species]
L-Glutamate; 2-Oxoglutarate; L-Aspartate; L-Cysteine; 5-Phospho-alpha-D-ribose 1-diphosphate; L-Histidine; Carnosine; Histamine; N-Formimino-L-glutamate; gamma-L-Glutamyl-L-cysteine; Urocanate; L-Histidinol; N-Formyl-L-aspartate; N-Formyl-L-glutamate; L-Histidinol phosphate; N(pi)-Methyl-L-histidine; beta-Alanyl-N(pi)-methyl-L-histidine; 3-(Imidazol-4-yl)-2-oxopropyl phosphate; L-Histidinal; 1-(5-Phospho-D-ribosyl)-ATP; Phosphoribosyl-AMP; Imidazole-4-acetate; Imidazol-5-yl-pyruvate; N-Formimino-L-aspartate; 4-Imidazolone-5-propanoate; 1-(5-Phosphoribosyl)imidazole-4-acetate; D-erythro-1-(Imidazol-4-yl)glycerol 3-phosphate; 1-(5'-Phosphoribosyl)-5-amino-4-imidazolecarboxamide; 5-(5-Phospho-D-ribosylaminoformimino)-1-(5-phosphoribosyl)-imidazole-4-carboxamide; N-(5'-Phospho-D-1'-ribulosylformimino)-5-amino-1-(5''-phospho-D-ribosyl)-4-imidazolecarboxamide; N-Methylhistamine; Imidazole-4-acetaldehyde; (1-Ribosylimidazole)-4-acetate; 4-Imidazolone-5-acetate; 4-(beta-Acetylaminoethyl)imidazole; Hydantoin-5-propionate; Imidazole lactate; Ergothioneine; Thiourocanic acid; 4-Oxoglutaramate; Hercynine; Methylimidazole acetaldehyde; Methylimidazoleacetic acid; N-Carbamyl-L-glutamate; Isoglutamine; Formylisoglutamine; Dihydrourocanate; S-(Hercyn-2-yl)-L-cysteine S-oxide; gamma-L-Glutamyl-S-(hercyn-2-yl)-L-cysteine S-oxide

[Modules complete in this genome]
  Histidine biosynthesis, PRPP => histidine (M00026)

[Related pathways]
  Pentose phosphate pathway; Purine metabolism; Alanine, aspartate and glutamate metabolism
